Path2Models BMID000000142062: Xylene degradation
Organism: Xanthomonas axonopodis Xac29-1
6 reactions and 3 genes.
The model assigns no subsystems; reactions are grouped by the KEGG pathway of their KEGG reaction, so a group may be only a fragment of its pathway. Arrows are two-way because the pipeline did not curate directions.

- H2O + 2-Hydroxy-2,4-pentadienoate ⇌ 4-hydroxy-2-oxopentanoate in the intracellular. R02601 (EC 4.2.1.-, 4.2.1.80), encoded by XAC29_00830.
- H2O + m-tolualdehyde + NADP(+) ⇌ H(+) + H(+) + m-toluate + NADPH in the intracellular. R05664 (EC 1.2.1.28, 1.2.1.7), encoded by XAC29_01830.
- H2O + NADP(+) + o-tolualdehyde ⇌ H(+) + H(+) + NADPH + o-toluate in the intracellular. R05663 (EC 1.2.1.28, 1.2.1.7), encoded by XAC29_01830.
- H2O + p-tolualdehyde + NADP(+) ⇌ H(+) + H(+) + p-toluate + NADPH in the intracellular. p-Methylbenzaldehyde:NADP+ oxidoreductase (EC 1.2.1.28, 1.2.1.7), encoded by XAC29_01830.
- H(+) + NADH(2-) + dioxygen + p-cumate ⇌ cis-5,6-dihydroxy-4-isopropylcyclohexa-1,3-dienecarboxylate + NAD(+) in the intracellular. R05247 (EC 1.13.11.-, 1.14.12.-), encoded by XAC29_14950.
- 2-Hydroxy-cis-hex-2,4-dienoate + H2O ⇌ 4-hydroxy-2-oxohexanoate in the intracellular. R05297 (EC 4.2.1.132, 4.2.1.80), encoded by XAC29_00830.